Glutamate metabolism in Maribacter stanieri DSM 19891
Subsystem of EMBL GEMs Maribacter stanieri DSM 19891, a genome-scale metabolic model of Maribacter stanieri DSM 19891. It holds 7 reactions and 9 genes.
The model file names no subsystems; reactions are grouped by the subsystem or pathway that their identifiers have in BiGG, VMH, KEGG or MetaCyc, so a group may be only a fragment of its pathway.

1. Glutaminase (GLUNpp), EC 6.3.5.5
   L-Glutamine + H2O → L-Glutamate + Ammonium  (periplasm)
   Genes: BM296_RS06350 [WP_091902208_1]

2. Glutamine synthetase (GLNS), EC 6.3.1.2
   ATP + L-Glutamate + Ammonium → ADP + L-Glutamine + H+ + Phosphate  (cytosol)
   Genes: BM296_RS09130 [WP_027064310_1] or BM296_RS09125 [WP_091902746_1]

3. Glutaminase (GLUN), EC 6.3.5.5
   L-Glutamine + H2O → L-Glutamate + Ammonium  (cytosol)
   Genes: BM296_RS13875 [WP_091903752_1]

4. Glutamate Decarboxylase (GLUDC), EC 4.1.1.15
   L-Glutamate + H+ → 4-Aminobutanoate + CO2  (cytosol)
   Genes: BM296_RS05190 [WP_027065239_1]

5. Glutamate dehydrogenase  NAD (GLUDxi), EC 1.4.1.4
   L-Glutamate + H2O + NAD+ → 2-Oxoglutarate + H+ + NADH + Ammonium  (cytosol)
   Genes: gdhA [WP_027065753_1] or BM296_RS10170 [WP_091902884_1]

6. Glutamate dehydrogenase (NADP) (GLUDy), EC 1.4.1.4
   L-Glutamate + H2O + NADP+ ⇌ 2-Oxoglutarate + H+ + NADPH + Ammonium  (cytosol)
   Genes: gdhA [WP_027065753_1]

7. Glutamate synthase (NADPH) (GLUSy), EC 1.4.1.13
   2-Oxoglutarate + L-Glutamine + H+ + NADPH → 2 L-Glutamate + NADP+  (cytosol)
   Genes: BM296_RS17005 [WP_091904931_1] and gltB [WP_091904934_1]

Genes: BM296_RS09130, BM296_RS09125, BM296_RS05190, gdhA, BM296_RS10170, BM296_RS13875, BM296_RS06350, BM296_RS17005, gltB